One subsystem of EMBL GEMs Streptomyces griseoaurantiacus M045, a genome-scale metabolic model of Streptomyces griseoaurantiacus M045: 51 reactions and 37 genes.
The model file names no subsystems; reactions are grouped by the subsystem or pathway that their identifiers have in BiGG, VMH, KEGG or MetaCyc, so a group may be only a fragment of its pathway.

- Butanoyl-CoA + FAD <-> Crotonoyl-CoA + FADH2 in the cytosol. Acyl-CoA dehydrogenase (butanoyl-CoA) (EC 1.3.99.3), encoded by OHB09_RS16950 [WP_006138570_1] or WP_006141811.1 or WP_006142879.1 or WP_006142976.1 or WP_006143717.1 or WP_006144249.1 or WP_006144250.1.
- (S)-3-Hydroxybutanoyl-CoA <-> Crotonoyl-CoA + H2O in the cytosol. 3-hydroxyacyl-CoA dehydratase (3-hydroxybutanoyl-CoA) (EC 4.2.1.55), encoded by OHB09_RS23365 [WP_006139725_1] or WP_006140291.1 or WP_006141087.1 or WP_006142210.1 or WP_006142793.1 or WP_006144171.1 or WP_078631261.1.
- FAD + Hexanoyl-CoA (n-C6:0CoA) <-> FADH2 + Trans-Hex-2-enoyl-CoA in the cytosol. Acyl-CoA dehydrogenase (hexanoyl-CoA) (EC 1.3.99.3), encoded by OHB09_RS16950 [WP_006138570_1] or WP_006141811.1 or WP_006142879.1 or WP_006142976.1 or WP_006143717.1 or WP_006144249.1 or WP_006144250.1.
- (S)-3-Hydroxyhexanoyl-CoA <-> H2O + Trans-Hex-2-enoyl-CoA in the cytosol. 3-hydroxyacyl-CoA dehydratase (3-hydroxyhexanoyl-CoA) (EC 4.2.1.74), encoded by OHB09_RS23365 [WP_006139725_1] or WP_006140291.1 or WP_006141087.1 or WP_006142210.1 or WP_006142793.1 or WP_006144171.1 or WP_078630771.1 or WP_078631261.1.
- FAD + Octanoyl-CoA (n-C8:0CoA) <-> FADH2 + Trans-Oct-2-enoyl-CoA in the cytosol. Acyl-CoA dehydrogenase (octanoyl-CoA) (EC 1.3.99.3), encoded by OHB09_RS16950 [WP_006138570_1] or WP_006141811.1 or WP_006142879.1 or WP_006143717.1 or WP_006144249.1 or WP_006144250.1.
- (S)-3-Hydroxyoctanoyl-CoA <-> H2O + Trans-Oct-2-enoyl-CoA in the cytosol. 3-hydroxyacyl-CoA dehydratase (3-hydroxyoctanoyl-CoA) (EC 4.2.1.74), encoded by OHB09_RS23365 [WP_006139725_1] or WP_006140291.1 or WP_006141087.1 or WP_006142210.1 or WP_006142793.1 or WP_006144171.1 or WP_078630771.1 or WP_078631261.1.
- Dodecanoyl-CoA (n-C12:0CoA) + FAD -> Trans-Dodec-2-enoyl-CoA + FADH2 in the cytosol. Acyl-CoA dehydrogenase (dodecanoyl-CoA) (EC 1.3.99.3), encoded by OHB09_RS16950 [WP_006138570_1] or WP_006141811.1 or WP_006142879.1 or WP_006143717.1 or WP_006144249.1 or WP_006144250.1.
- (S)-3-Hydroxydodecanoyl-CoA <-> Trans-Dodec-2-enoyl-CoA + H2O in the cytosol. 3-hydroxyacyl-CoA dehydratase (3-hydroxydodecanoyl-CoA) (EC 4.2.1.74), encoded by OHB09_RS23365 [WP_006139725_1] or WP_006140291.1 or WP_006141087.1 or WP_006142210.1 or WP_006142793.1 or WP_006144171.1 or WP_078631261.1.
- FAD + Tetradecanoyl-CoA (n-C14:0CoA) <-> FADH2 + Trans-Tetradec-2-enoyl-CoA in the cytosol. Acyl-CoA dehydrogenase (tetradecanoyl-CoA) (EC 1.3.99.3), encoded by OHB09_RS16950 [WP_006138570_1] or WP_006141811.1 or WP_006142879.1 or WP_006143717.1 or WP_006144249.1 or WP_006144250.1.
- Tetradecenoyl-CoA (n-C14:1CoA) <-> Trans-Tetradec-2-enoyl-CoA in the cytosol. 3-cis-2-trans-enoyl-CoA isomerase (EC 5.3.3.8), encoded by OHB09_RS23365 [WP_006139725_1] or WP_006140291.1 or WP_006141087.1 or WP_006142210.1 or WP_006144171.1 or WP_078631261.1.
- (S)-3-Hydroxytetradecanoyl-CoA <-> H2O + Trans-Tetradec-2-enoyl-CoA in the cytosol. 3-hydroxyacyl-CoA dehydratase (3-hydroxytetradecanoyl-CoA) (EC 4.2.1.74), encoded by OHB09_RS23365 [WP_006139725_1] or WP_006140291.1 or WP_006141087.1 or WP_006142210.1 or WP_006142793.1 or WP_006144171.1 or WP_078630771.1 or WP_078631261.1.
- FAD + Stearoyl-CoA (n-C18:0CoA) <-> FADH2 + Trans-Octadec-2-enoyl-CoA in the cytosol. Acyl-CoA dehydrogenase (octadecanoyl-CoA), encoded by OHB09_RS16950 [WP_006138570_1] or WP_006141811.1 or WP_006142879.1 or WP_006143717.1 or WP_006144249.1 or WP_006144250.1.
- Octadecenoyl-CoA (n-C18:1CoA) <-> Trans-Octadec-2-enoyl-CoA in the cytosol. 3-cis-2-trans-enoyl-CoA isomerase (EC 5.3.3.8), encoded by OHB09_RS23365 [WP_006139725_1] or WP_006140291.1 or WP_006141087.1 or WP_006142210.1 or WP_006144171.1 or WP_078631261.1.
- (S)-3-Hydroxyoctadecanoyl-CoA <-> H2O + Trans-Octadec-2-enoyl-CoA in the cytosol. 3-hydroxyacyl-CoA dehydratase (3-hydroxyoctadecanoyl-CoA) (EC 4.2.1.134), encoded by OHB09_RS23365 [WP_006139725_1] or WP_006140291.1 or WP_006141087.1 or WP_006142210.1 or WP_006142793.1 or WP_006144171.1 or WP_078631261.1.
- Hexadecenoyl-CoA (n-C16:1CoA) <-> Trans-Hexadec-2-enoyl-CoA in the cytosol. 3-cis-2-trans-enoyl-CoA isomerase (EC 5.3.3.8), encoded by OHB09_RS23365 [WP_006139725_1] or WP_006140291.1 or WP_006141087.1 or WP_006142210.1 or WP_006144171.1 or WP_078631261.1.
- FAD + Palmitoyl-CoA (n-C16:0CoA) <-> FADH2 + Trans-Hexadec-2-enoyl-CoA in the cytosol. Acyl-CoA dehydrogenase (hexadecanoyl-CoA) (EC 1.3.99.3), encoded by OHB09_RS16950 [WP_006138570_1] or WP_006141811.1 or WP_006142879.1 or WP_006143717.1 or WP_006144249.1 or WP_006144250.1.
- (S)-3-Hydroxyhexadecanoyl-CoA <-> H2O + Trans-Hexadec-2-enoyl-CoA in the cytosol. 3-hydroxyacyl-CoA dehydratase (3-hydroxyhexadecanoyl-CoA) (EC 4.2.1.74), encoded by OHB09_RS23365 [WP_006139725_1] or WP_006140291.1 or WP_006141087.1 or WP_006142210.1 or WP_006142793.1 or WP_006144171.1 or WP_078630771.1 or WP_078631261.1.
- 2 Acetyl-CoA <-> Acetoacetyl-CoA + CoA in the cytosol. Acetyl-CoA C-acetyltransferase (EC 2.3.1.9), encoded by WP_006139843.1 or WP_006139868.1 or WP_006142481.1 or OHB09_RS12995 [WP_006143776_1].
- Acetoacetyl-CoA + H+ + NADH <-> (S)-3-Hydroxybutanoyl-CoA + NAD+ in the cytosol. 3-hydroxyacyl-CoA dehydrogenase (acetoacetyl-CoA) (EC 1.1.1.35), encoded by WP_006142793.1 or WP_006142968.1 or OHB09_RS22935 [WP_040896330_1] or WP_078631261.1.
- (S)-3-Hydroxybutanoyl-CoA + NAD+ -> Acetoacetyl-CoA + H+ + NADH in the cytosol. 3-hydroxyacyl-CoA dehydrogenase (acetoacetyl-CoA) (EC 1.1.1.35), encoded by WP_006140477.1 or WP_006142793.1 or WP_078631261.1.
- Acetoacetyl-CoA + CoA -> 2 Acetyl-CoA in the cytosol. 3-ketoacyl-CoA thiolase (EC 2.3.1.9), encoded by OHB09_RS12995 [WP_006143776_1].
- Acetyl-CoA + Butanoyl-CoA <-> 3-Oxohexanoyl-CoA + CoA in the cytosol. Acetyl-CoA C-acyltransferase (butanoyl-CoA) (r) (EC 2.3.1.9), encoded by WP_006139868.1 or OHB09_RS12995 [WP_006143776_1].
- 3-Oxohexanoyl-CoA + H+ + NADH <-> (S)-3-Hydroxyhexanoyl-CoA + NAD+ in the cytosol. 3-hydroxyacyl-CoA dehydrogenase (3-oxohexanoyl-CoA) (EC 1.1.1.35), encoded by WP_006142793.1 or WP_006142968.1 or OHB09_RS22935 [WP_040896330_1] or WP_078631261.1.
- (S)-3-Hydroxyhexanoyl-CoA + NAD+ -> 3-Oxohexanoyl-CoA + H+ + NADH in the cytosol. 3-hydroxyacyl-CoA dehydrogenase (3-oxohexanoyl-CoA) (EC 1.1.1.35), encoded by WP_006140477.1 or WP_006142793.1 or WP_078631261.1.
- Acetyl-CoA + Hexanoyl-CoA (n-C6:0CoA) <-> 3-Oxooctanoyl-CoA + CoA in the cytosol. Acetyl-CoA C-acyltransferase (hexanoyl-CoA) (r) (EC 2.3.1.9), encoded by WP_006139868.1 or OHB09_RS12995 [WP_006143776_1].
- 3-Oxooctanoyl-CoA + H+ + NADH <-> (S)-3-Hydroxyoctanoyl-CoA + NAD+ in the cytosol. 3-hydroxyacyl-CoA dehydrogenase (3-oxooctanoyl-CoA) (EC 1.1.1.35), encoded by WP_006142793.1 or WP_006142968.1 or OHB09_RS22935 [WP_040896330_1] or WP_078631261.1.
- (S)-3-Hydroxyoctanoyl-CoA + NAD+ -> 3-Oxooctanoyl-CoA + H+ + NADH in the cytosol. 3-hydroxyacyl-CoA dehydrogenase (3-oxooctanoyl-CoA) (EC 1.1.1.35), encoded by WP_006140477.1 or WP_006142793.1 or WP_078631261.1.
- Acetyl-CoA + Octanoyl-CoA (n-C8:0CoA) <-> 3-Oxodecanoyl-CoA + CoA in the cytosol. Acetyl-CoA C-acyltransferase (octanoyl-CoA) (r) (EC 2.3.1.9), encoded by WP_006139868.1 or OHB09_RS12995 [WP_006143776_1].
- 3-Oxodecanoyl-CoA + H+ + NADH <-> (S)-3-Hydroxydecanoyl-CoA + NAD+ in the cytosol. 3-hydroxyacyl-CoA dehydrogenase (3-oxodecanoyl-CoA) (EC 1.1.1.35), encoded by WP_006142793.1 or WP_006142968.1 or OHB09_RS22935 [WP_040896330_1] or WP_078631261.1.
- (S)-3-Hydroxydecanoyl-CoA <-> Trans-Dec-2-enoyl-CoA + H2O in the cytosol. 3-hydroxyacyl-CoA dehydratase (3-hydroxydecanoyl-CoA) (EC 4.2.1.74), encoded by OHB09_RS23365 [WP_006139725_1] or WP_006140291.1 or WP_006141087.1 or WP_006142210.1 or WP_006142793.1 or WP_006144171.1 or WP_078630771.1 or WP_078631261.1.
- Decanoyl-CoA (n-C10:0CoA) + FAD <-> Trans-Dec-2-enoyl-CoA + FADH2 in the cytosol. Acyl-CoA dehydrogenase (decanoyl-CoA) (EC 1.3.99.3), encoded by OHB09_RS16950 [WP_006138570_1] or WP_006141811.1 or WP_006142879.1 or WP_006143717.1 or WP_006144249.1 or WP_006144250.1.
- (S)-3-Hydroxydecanoyl-CoA + NAD+ -> 3-Oxodecanoyl-CoA + H+ + NADH in the cytosol. 3-hydroxyacyl-CoA dehydrogenase (3-oxodecanoyl-CoA) (EC 1.1.1.35), encoded by WP_006140477.1 or WP_006142793.1 or WP_078631261.1.
- Acetyl-CoA + Dodecanoyl-CoA (n-C12:0CoA) <-> 3-Oxotetradecanoyl-CoA + CoA in the cytosol. Acetyl-CoA C-acyltransferase (dodecanoyl-CoA) (r) (EC 2.3.1.9), encoded by WP_006139868.1 or OHB09_RS12995 [WP_006143776_1].
- 3-Oxotetradecanoyl-CoA + H+ + NADH <-> (S)-3-Hydroxytetradecanoyl-CoA + NAD+ in the cytosol. 3-hydroxyacyl-CoA dehydrogenase (3-oxotetradecanoyl-CoA) (EC 1.1.1.35), encoded by WP_006142793.1 or WP_006142968.1 or OHB09_RS22935 [WP_040896330_1] or WP_078631261.1.
- (S)-3-Hydroxytetradecanoyl-CoA + NAD+ -> 3-Oxotetradecanoyl-CoA + H+ + NADH in the cytosol. 3-hydroxyacyl-CoA dehydrogenase (3-oxotetradecanoyl-CoA) (EC 1.1.1.35), encoded by WP_006140477.1 or WP_006142793.1 or WP_078631261.1.
- Acetyl-CoA + Tetradecanoyl-CoA (n-C14:0CoA) <-> 3-Oxohexadecanoyl-CoA + CoA in the cytosol. Acetyl-CoA C-acyltransferase (tetradecanoyl-CoA) (r) (EC 2.3.1.9), encoded by WP_006139868.1 or OHB09_RS12995 [WP_006143776_1].
- 3-Oxohexadecanoyl-CoA + H+ + NADH <-> (S)-3-Hydroxyhexadecanoyl-CoA + NAD+ in the cytosol. 3-hydroxyacyl-CoA dehydrogenase (3-oxohexadecanoyl-CoA) (EC 1.1.1.35), encoded by WP_006142793.1 or WP_006142968.1 or OHB09_RS22935 [WP_040896330_1] or WP_078631261.1.
- (S)-3-Hydroxyhexadecanoyl-CoA + NAD+ -> 3-Oxohexadecanoyl-CoA + H+ + NADH in the cytosol. 3-hydroxyacyl-CoA dehydrogenase (3-oxohexadecanoyl-CoA) (EC 1.1.1.35), encoded by WP_006140477.1 or WP_006142793.1 or WP_078631261.1.
- 3-Oxooctadecanoyl-CoA + CoA <-> Acetyl-CoA + Palmitoyl-CoA (n-C16:0CoA) in the cytosol. Acetyl-CoA acyltransferase (hexadecanoyl-CoA), (r), encoded by WP_006139868.1 or OHB09_RS12995 [WP_006143776_1].
- Acetyl-CoA + ATP + Bicarbonate -> ADP + H+ + Malonyl-CoA + Phosphate in the cytosol. Acetyl-CoA carboxylase (EC 6.4.1.2), no gene assigned.
- Acyl carrier protein + Malonyl-CoA <-> CoA + Malonyl-[acyl-carrier protein] in the cytosol. Malonyl-CoA-ACP transacylase (EC 2.3.1.86), encoded by OHB09_RS09765 [WP_006137598_1] or WP_006138082.1 or (OHB09_RS09775 [WP_006137596_1] and WP_006138082.1).
- Acetyl-ACP + H+ + Malonyl-[acyl-carrier protein] -> Acyl carrier protein + Acetoacetyl-ACP + CO2 in the cytosol. Beta-ketoacyl-ACP synthase (EC 2.3.1.86), encoded by OHB09_RS30525 [WP_006139188_1] or OHB09_RS02405 [WP_006140449_1] or OHB09_RS22570 [WP_006142407_1] or WP_006143261.1 or fabF [WP_040893501_1] or WP_050811283.1 or (WP_006139194.1 and fabF [WP_040893501_1]).
- Acyl carrier protein + Acetyl-CoA <-> Acetyl-ACP + CoA in the cytosol. Acetyl-CoA ACP transacylase (EC 2.3.1.86), encoded by OHB09_RS30525 [WP_006139188_1] or OHB09_RS30510 [WP_006139191_1] or WP_006139194.1 or OHB09_RS22570 [WP_006142407_1] or fabF [WP_040893501_1] or WP_050811283.1 or (OHB09_RS09775 [WP_006137596_1] and OHB09_RS30510 [WP_006139191_1]) or (OHB09_RS09775 [WP_006137596_1] and OHB09_RS22570 [WP_006142407_1]).
- Acetyl-CoA + H+ + Malonyl-[acyl-carrier protein] -> Acetoacetyl-ACP + CO2 + CoA in the cytosol. Beta-ketoacyl-ACP synthase (2) (EC 2.3.1.180), encoded by OHB09_RS30525 [WP_006139188_1] or OHB09_RS30510 [WP_006139191_1] or WP_006139194.1 or OHB09_RS22570 [WP_006142407_1] or fabF [WP_040893501_1] or (WP_006139194.1 and fabF [WP_040893501_1]).
- Dodecanoyl-ACP (n-C12:0ACP) + 2 H+ + Malonyl-[acyl-carrier protein] + NADPH -> (R)-3-Hydroxytetradecanoyl-[acyl-carrier protein] + Acyl carrier protein + CO2 + NADP+ in the cytosol. 3-hydroxy-myristoyl-ACP synthesis, encoded by (WP_006138900.1 and fabF [WP_040893501_1]) or (WP_006139194.1 and OHB09_RS06195 [WP_006141713_1] and fabF [WP_040893501_1]) or (WP_006139194.1 and fabG [WP_006144142_1] and fabF [WP_040893501_1]) or (WP_006139194.1 and fabF [WP_040893501_1] and WP_040897037.1).
- H+ + Malonyl-[acyl-carrier protein] -> Acetyl-ACP + CO2 in the cytosol. Malonyl-ACP decarboxylase (EC 4.1.1.87), encoded by OHB09_RS30525 [WP_006139188_1] or OHB09_RS22570 [WP_006142407_1] or fabF [WP_040893501_1].
- 3-Oxododecanoyl-CoA + CoA -> Acetyl-CoA + Decanoyl-CoA (n-C10:0CoA) in the cytosol. Acetyl-CoA C-acyltransferase (decanoyl-CoA) (r) (EC 2.3.1.9), encoded by WP_006139868.1 or OHB09_RS12995 [WP_006143776_1].
- 3-Oxododecanoyl-CoA + H+ + NADH <-> (S)-3-Hydroxydodecanoyl-CoA + NAD+ in the cytosol. 3-hydroxyacyl-CoA dehydrogenase (3-oxododecanoyl-CoA) (EC 1.1.1.35), encoded by WP_006142793.1 or WP_006142968.1 or OHB09_RS22935 [WP_040896330_1] or WP_078631261.1.
- (S)-3-Hydroxydodecanoyl-CoA + NAD+ -> 3-Oxododecanoyl-CoA + H+ + NADH in the cytosol. 3-hydroxyacyl-CoA dehydrogenase (3-oxododecanoyl-CoA) (EC 1.1.1.35), encoded by WP_006140477.1 or WP_006142793.1 or WP_078631261.1.
- 3-Oxooctadecanoyl-CoA + H+ + NADH <-> (S)-3-Hydroxyoctadecanoyl-CoA + NAD+ in the cytosol. 3-hydroxyacyl-CoA dehydrogenase (3-oxooctadecanoyl-CoA), peroxisomal (EC 1.1.1.35), encoded by WP_006142793.1 or WP_006142968.1 or OHB09_RS22935 [WP_040896330_1] or WP_078631261.1.
- (S)-3-Hydroxyoctadecanoyl-CoA + NAD+ -> 3-Oxooctadecanoyl-CoA + H+ + NADH in the cytosol. 3-hydroxyacyl-CoA dehydrogenase (3-oxooctadecanoyl-CoA) (EC 1.1.1.35), encoded by WP_006142793.1 or WP_078631261.1.

Subsystem: Membrane Lipid Metabolism